Organism: Methylobacterium gossipiicola. Proteins placed by automatic annotation (unreviewed entries).

Sub-pathway: CMP-3-deoxy-D-manno-octulosonate from 3-deoxy-D-manno-octulosonate and CTP
Step 1 of 1: 3-deoxy-manno-octulosonate cytidylyltransferase (EC 2.7.7.38). Genes: kdsB (SAMN05192565_12346, A0A1I2WHZ6)
  3-deoxy-alpha-D-manno-oct-2-ulosonate + CTP = CMP-3-deoxy-beta-D-manno-octulosonate + diphosphate [RHEA:23448]

Pathway: CMP-3-deoxy-D-manno-octulosonate biosynthesis (nucleotide-sugar biosynthesis) in Methylobacterium gossipiicola.
